One subsystem of EMBL GEMs Deinococcus peraridilitoris DSM 19664, a genome-scale metabolic model of Deinococcus peraridilitoris DSM 19664: 3 reactions and 3 genes.
The model file names no subsystems; reactions are grouped by the subsystem or pathway that their identifiers have in BiGG, VMH, KEGG or MetaCyc, so a group may be only a fragment of its pathway.

1. Adenylate kinase (d form)
   DAMP + DATP <=> 2 DADP  (cytosol)
   Genes: WP_015236807.1

2. Nucleoside-diphosphate kinase (ATP dIDP), EC 2.7.4.6
   ATP + DIDP => ADP + DITP  (cytosol)
   Genes: WP_041231603.1

3. Sulfate adenylyltransferase, EC 2.7.7.4
   ATP + H+ + Sulfate => Adenosine 5'-phosphosulfate + Diphosphate  (cytosol)
   Genes: WP_015237330.1

Genes: WP_015236807.1, WP_041231603.1, WP_015237330.1

Subsystem: Nucleotides